Organism: Trametes coccinea BRFM310. Proteins placed by automatic annotation (unreviewed entries).

Sub-pathway: L-tryptophan from chorismate
Step 4 of 5: indole-3-glycerol-phosphate synthase (EC 4.1.1.48); phosphoribosylanthranilate isomerase (EC 5.3.1.24); anthranilate synthase (EC 4.1.3.27). Genes: PYCCODRAFT_1434006 (A0A1Y2ISK0)
  1-(2-carboxyphenylamino)-1-deoxy-D-ribulose 5-phosphate + H(+) = (1S,2R)-1-C-(indol-3-yl)glycerol 3-phosphate + CO2 + H2O [RHEA:23476]
  N-(5-phospho-beta-D-ribosyl)anthranilate = 1-(2-carboxyphenylamino)-1-deoxy-D-ribulose 5-phosphate [RHEA:21540]
  chorismate + L-glutamine = anthranilate + pyruvate + L-glutamate + H(+) [RHEA:21732]
Step 5 of 5: tryptophan synthase (EC 4.2.1.20). Genes: PYCCODRAFT_1379829 (A0A1Y2J606)
  (1S,2R)-1-C-(indol-3-yl)glycerol 3-phosphate + L-serine = D-glyceraldehyde 3-phosphate + L-tryptophan + H2O [RHEA:10532]

Not placed at a step:
Other members. Genes: PYCCODRAFT_1435167 (A0A1Y2IP35)

Pathway: L-tryptophan biosynthesis (amino-acid biosynthesis) in Trametes coccinea BRFM310.
